# Alanine, aspartate and glutamate metabolism - Pan paniscus (bonobo)
KEGG pathway pps00250
Organism: Pan paniscus (bonobo) (Eukaryotes > Animals > Mammals > Primates)
Genes are placed on KEGG's reference pathway by orthology. The organism may not use every step.
Class: Metabolism > Amino acid metabolism

## GABA (gamma-Aminobutyrate) shunt (module M00027, complete in this genome)
Step 1: L-Glutamate => 4-Aminobutanoate. L-Glutamate <=> 4-Aminobutanoate + CO2 (R00261, EC 4.1.1.15). Catalysed by glutamate decarboxylase: GAD1 (100975263), GAD2 (100992436).
Step 2: 4-Aminobutanoate <=> Succinate semialdehyde. 4-Aminobutanoate + 2-Oxoglutarate <=> Succinate semialdehyde + L-Glutamate (R01648, EC 2.6.1.19). Catalysed by 4-aminobutyrate aminotransferase / (S)-3-amino-2-methylpropionate transaminase: ABAT (100983021).
Step 3: Succinate semialdehyde => Succinate. Succinate semialdehyde + NAD+ + H2O <=> Succinate + NADH + H+ (R00713, EC 1.2.1.24). Catalysed by succinate-semialdehyde dehydrogenase: ALDH5A1 (100973567).

## Further reactions
* L-Glutamate <=> Ammonia + 2-Oxoglutarate. L-Glutamate + NAD+ + H2O <=> 2-Oxoglutarate + Ammonia + NADH + H+ (R00243, EC 1.4.1.3). Catalysed by glutamate dehydrogenase (NAD(P)+): GLUD2 (100968515), GLUD1 (100985332).
* L-Glutamate <=> Ammonia + 2-Oxoglutarate. L-Glutamate + NADP+ + H2O <=> 2-Oxoglutarate + Ammonia + NADPH + H+ (R00248, EC 1.4.1.3). Catalysed by glutamate dehydrogenase (NAD(P)+): GLUD2, GLUD1.
* L-Glutamate => L-Glutamine. ATP + L-Glutamate + Ammonia <=> ADP + Orthophosphate + L-Glutamine (R00253, EC 6.3.1.2). Catalysed by glutamine synthetase: GLUL (100975375).
* L-Glutamine => Ammonia + L-Glutamate. L-Glutamine + H2O <=> L-Glutamate + Ammonia (R00256, EC 3.5.1.2, 6.3.5.5). Catalysed by glutaminase: GLS2 (100969815), GLS (100996151); carbamoyl-phosphate synthase / aspartate carbamoyltransferase / dihydroorotase: CAD (100989545).
* Ammonia => Carbamoyl phosphate. 2 ATP + Ammonia + CO2 + H2O <=> 2 ADP + Orthophosphate + Carbamoyl phosphate (R00149, EC 6.3.4.16). Catalysed by carbamoyl-phosphate synthase (ammonia): CPS1 (100984596).
* L-Glutamine => Carbamoyl phosphate. 2 ATP + L-Glutamine + HCO3- + H2O <=> 2 ADP + Orthophosphate + L-Glutamate + Carbamoyl phosphate (R00575, EC 6.3.5.5). Catalysed by carbamoyl-phosphate synthase / aspartate carbamoyltransferase / dihydroorotase: CAD.
* L-Glutamine => D-Glucosamine 6-phosphate. L-Glutamine + D-Fructose 6-phosphate <=> L-Glutamate + D-Glucosamine 6-phosphate (R00768, EC 2.6.1.16). Catalysed by glutamine---fructose-6-phosphate transaminase (isomerizing): GFPT2 (100990871), GFPT1 (100994132).
* L-Glutamine => 5-Phosphoribosylamine. 5-Phosphoribosylamine + Diphosphate + L-Glutamate <=> L-Glutamine + 5-Phospho-alpha-D-ribose 1-diphosphate + H2O (R01072, EC 2.4.2.14). Catalysed by amidophosphoribosyltransferase: PPAT (100992797).
* (S)-1-Pyrroline-5-carboxylate <=> L-Glutamate. (S)-1-Pyrroline-5-carboxylate + NAD+ + 2 H2O <=> L-Glutamate + NADH + H+ (R00707, EC 1.2.1.88). Catalysed by 1-pyrroline-5-carboxylate dehydrogenase: ALDH4A1 (100984082).
* (S)-1-Pyrroline-5-carboxylate <=> L-Glutamate. (S)-1-Pyrroline-5-carboxylate + NADP+ + 2 H2O <=> L-Glutamate + NADPH + H+ (R00708, EC 1.2.1.88). Catalysed by 1-pyrroline-5-carboxylate dehydrogenase: ALDH4A1.
* Citrate => beta-Citryl-L-glutamate. ATP + Citrate + L-Glutamate <=> ADP + Orthophosphate + beta-Citryl-L-glutamate (R10677, EC 6.3.1.17). Catalysed by beta-citrylglutamate/N-acetylaspartylglutamate synthase: RIMKLB (100974820).
* L-Alanine <=> Pyruvate. L-Alanine + 2-Oxoglutarate <=> Pyruvate + L-Glutamate (R00258, EC 2.6.1.2). Catalysed by alanine transaminase: GPT2 (100975011), GPT (129398487).
* L-Alanine => Pyruvate. L-Alanine + Glyoxylate <=> Pyruvate + Glycine (R00369, EC 2.6.1.44). Catalysed by alanine-glyoxylate transaminase / (R)-3-amino-2-methylpropionate-pyruvate transaminase: AGXT2 (100982568); alanine-glyoxylate transaminase / serine-glyoxylate transaminase / serine-pyruvate transaminase: AGXT (100993087).
* L-Aspartate <=> Oxaloacetate. L-Aspartate + 2-Oxoglutarate <=> Oxaloacetate + L-Glutamate (R00355, EC 2.6.1.1). Catalysed by aspartate aminotransferase, cytoplasmic: GOT1L1 (100973276), GOT1 (100991554); aspartate aminotransferase, mitochondrial: GOT2 (100992238).
* L-Aspartate => Oxaloacetate. L-Aspartate + H2O + Oxygen <=> Oxaloacetate + Ammonia + Hydrogen peroxide (R00357, EC 1.4.3.2). Catalysed by L-amino-acid oxidase: IL4I1 (100980850).
* D-Aspartate => Oxaloacetate. D-Aspartate + H2O + Oxygen <=> Oxaloacetate + Ammonia + Hydrogen peroxide (R00359, EC 1.4.3.1). Catalysed by D-aspartate oxidase: DDO (100979735).
* L-Asparagine => L-Aspartate. L-Asparagine + H2O <=> L-Aspartate + Ammonia (R00485, EC 3.5.1.1). Catalysed by L-asparaginase / beta-aspartyl-peptidase: ASRGL1 (100987751).
* L-Aspartate => N-Acetyl-L-aspartate. Acetyl-CoA + L-Aspartate <=> CoA + N-Acetyl-L-aspartate (R00487, EC 2.3.1.17). Catalysed by aspartate N-acetyltransferase: ASPNAT (100977888).
* N-Acetyl-L-aspartate => L-Aspartate. N-Acetyl-L-aspartate + H2O <=> Acetate + L-Aspartate (R00488, EC 3.5.1.15). Catalysed by aspartoacylase: ASPA (100970956).
* L-Aspartate <=> L-Asparagine. ATP + L-Aspartate + L-Glutamine + H2O <=> AMP + Diphosphate + L-Asparagine + L-Glutamate (R00578, EC 6.3.5.4). Catalysed by asparagine synthase (glutamine-hydrolysing): ASNS (100992820).
* L-Aspartate => N6-(1,2-Dicarboxyethyl)-AMP. GTP + IMP + L-Aspartate <=> GDP + Orthophosphate + N6-(1,2-Dicarboxyethyl)-AMP (R01135, EC 6.3.4.4). Catalysed by adenylosuccinate synthase: ADSS2 (100994431), ADSS1 (129393888).
* N6-(1,2-Dicarboxyethyl)-AMP => Fumarate. N6-(1,2-Dicarboxyethyl)-AMP <=> Fumarate + AMP (R01083, EC 4.3.2.2). Catalysed by adenylosuccinate lyase: ADSL (100990640).
* L-Aspartate => N-Carbamoyl-L-aspartate. Carbamoyl phosphate + L-Aspartate <=> Orthophosphate + N-Carbamoyl-L-aspartate (R01397, EC 2.1.3.2). Catalysed by carbamoyl-phosphate synthase / aspartate carbamoyltransferase / dihydroorotase: CAD.
* L-Aspartate => N-(L-Arginino)succinate. ATP + L-Citrulline + L-Aspartate <=> AMP + Diphosphate + N-(L-Arginino)succinate (R01954, EC 6.3.4.5). Catalysed by argininosuccinate synthase: ASS1 (100992682).
* N-(L-Arginino)succinate => Fumarate. N-(L-Arginino)succinate <=> Fumarate + L-Arginine (R01086, EC 4.3.2.1). Catalysed by argininosuccinate lyase: ASL (117974316).
* N-Acetyl-L-aspartate => N-Acetylaspartylglutamate. ATP + N-Acetyl-L-aspartate + L-Glutamate <=> ADP + Orthophosphate + N-Acetylaspartylglutamate (R10678, EC 6.3.2.41, 6.3.2.42). Catalysed by beta-citrylglutamate/N-acetylaspartylglutamate synthase: RIMKLB; N-acetylaspartylglutamate/N-acetylaspartylglutamylglutamate synthase: RIMKLA (100970527).
* N-Acetylaspartylglutamate => N-Acetyl-L-aspartate. N-Acetylaspartylglutamate + H2O <=> N-Acetyl-L-aspartate + L-Glutamate (R10687, EC 3.4.17.21). Catalysed by glutamate carboxypeptidase II (folate hydrolase 1): 100980316, 100994186.
* N-Acetylaspartylglutamate => N-Acetylaspartylglutamylglutamate. ATP + N-Acetylaspartylglutamate + L-Glutamate <=> ADP + Orthophosphate + N-Acetylaspartylglutamylglutamate (R10693, EC 6.3.2.42). Catalysed by N-acetylaspartylglutamate/N-acetylaspartylglutamylglutamate synthase: RIMKLA.
* N-Acetylaspartylglutamylglutamate => N-Acetylaspartylglutamate. N-Acetylaspartylglutamylglutamate + H2O <=> N-Acetylaspartylglutamate + L-Glutamate (R10688, EC 3.4.17.21). Catalysed by glutamate carboxypeptidase II (folate hydrolase 1): 100980316, 100994186.

## Modules complete in this genome
* GABA (gamma-Aminobutyrate) shunt (M00027)
